Organism: Spirodela polyrhiza
Source: MapMan bin assignment (MapMan store resource 545)

Genes assigned to this bin (1):
- spipo18g0034200

MapMan bin: Protein modification > phosphorylation > TKL protein kinase superfamily > MLK protein kinase families > protein kinase (MLK-PP2C)
Identifier: 18.4.1.31.3
Parent bin: Protein modification > phosphorylation > TKL protein kinase superfamily > MLK protein kinase families
